L-serine biosynthesis in Paramormyrops kingsleyae

Class: Amino-acid biosynthesis. Proteins placed by automatic annotation (unreviewed entries).

Sub-pathway: L-serine from 3-phospho-D-glycerate
Step 1 of 3: phosphoglycerate dehydrogenase (EC 1.1.1.95). Genes: ENSPKIG00000003606.1 (A0A3B3RGY4)
  (2R)-3-phosphoglycerate + NAD(+) = 3-phosphooxypyruvate + NADH + H(+) [RHEA:12641]
Step 2 of 3: phosphoserine transaminase (EC 2.6.1.52). Genes: ENSPKIG00000021208.1 (A0A3B3QEQ4)
  O-phospho-L-serine + 2-oxoglutarate = 3-phosphooxypyruvate + L-glutamate [RHEA:14329]
  4-(phosphooxy)-L-threonine + 2-oxoglutarate = (R)-3-hydroxy-2-oxo-4-phosphooxybutanoate + L-glutamate [RHEA:16573]
Step 3 of 3: phosphoserine phosphatase (EC 3.1.3.3). Genes: ENSPKIG00000006038.1 (A0A3B3RVC0)
  O-phospho-L-serine + H2O = L-serine + phosphate [RHEA:21208]
  O-phospho-D-serine + H2O = D-serine + phosphate [RHEA:24873]
Step 3 of 3: phosphoserine phosphatase (EC 3.1.3.3). Genes: ENSPKIG00000006038.1 (A0A3B3RTX5)
  O-phospho-D-serine + H2O = D-serine + phosphate [RHEA:24873]
  O-phospho-L-serine + H2O = L-serine + phosphate [RHEA:21208]
